Pantothenate and CoA biosynthesis - Bradyrhizobium guangzhouense
KEGG pathway bgz00770
Organism: Bradyrhizobium guangzhouense (Prokaryotes > Bacteria > Alphaproteobacteria > Bradyrhizobium)
Derived from the reference map by orthology, which does not show that the pathway is active here.
Only part of this genome's gene assignments is listed here.
Class: Metabolism > Metabolism of cofactors and vitamins

Coenzyme A biosynthesis, pantothenate => CoA (module M00120, complete in this genome):
1) Pantothenate => D-4'-Phosphopantothenate. ATP + Pantothenate <=> ADP + D-4'-Phosphopantothenate (R03018, EC 2.7.1.33). Catalysed by type I pantothenate kinase: XH91_01170.
2) D-4'-Phosphopantothenate => (R)-4'-Phosphopantothenoyl-L-cysteine. CTP + D-4'-Phosphopantothenate + L-Cysteine <=> CMP + Diphosphate + (R)-4'-Phosphopantothenoyl-L-cysteine (R04231, EC 6.3.2.5). Catalysed by phosphopantothenoylcysteine decarboxylase / phosphopantothenate---cysteine ligase: coaBC (XH91_00375).
3) (R)-4'-Phosphopantothenoyl-L-cysteine => Pantetheine 4'-phosphate. (R)-4'-Phosphopantothenoyl-L-cysteine <=> Pantetheine 4'-phosphate + CO2 (R03269, EC 4.1.1.36). Catalysed by phosphopantothenoylcysteine decarboxylase / phosphopantothenate---cysteine ligase: coaBC.
4) Pantetheine 4'-phosphate <=> Dephospho-CoA. ATP + Pantetheine 4'-phosphate <=> Diphosphate + Dephospho-CoA (R03035, EC 2.7.7.3). Catalysed by pantetheine-phosphate adenylyltransferase: XH91_17345.
5) Dephospho-CoA => CoA. ATP + Dephospho-CoA <=> ADP + CoA (R00130, EC 2.7.1.24). Catalysed by dephospho-CoA kinase: XH91_01250.

Pantothenate biosynthesis, valine/L-aspartate => pantothenate (module M00119, partly present):
1) L-Valine <=> 3-Methyl-2-oxobutanoic acid. L-Valine + 2-Oxoglutarate <=> 3-Methyl-2-oxobutanoic acid + L-Glutamate (R01214, EC 2.6.1.42). Catalysed by branched-chain amino acid aminotransferase: XH91_03665, XH91_30010.
2) 3-Methyl-2-oxobutanoic acid => 2-Dehydropantoate. 5,10-Methylenetetrahydrofolate + 3-Methyl-2-oxobutanoic acid + H2O <=> Tetrahydrofolate + 2-Dehydropantoate (R01226, EC 2.1.2.11). Catalysed by 3-methyl-2-oxobutanoate hydroxymethyltransferase: XH91_34870, panB (XH91_36580).
3) 2-Dehydropantoate <=> (R)-Pantoate. (R)-Pantoate + NADP+ <=> 2-Dehydropantoate + NADPH + H+ (R02472, EC 1.1.1.169). Catalysed by 2-dehydropantoate 2-reductase: XH91_01510, XH91_04155, XH91_04205, XH91_05330, XH91_17590, XH91_23465, XH91_38160.
4) New starting compound: L-Aspartate => beta-Alanine. Reaction R00489.
5) (R)-Pantoate + beta-Alanine => Pantothenate. ATP + (R)-Pantoate + beta-Alanine <=> AMP + Diphosphate + Pantothenate (R02473, EC 6.3.2.1). Catalysed by pantoate--beta-alanine ligase: XH91_36585.

Further reactions:
  3-Aminopropanal => beta-Alanine. 3-Aminopropanal + NAD+ + H2O <=> beta-Alanine + NADH + H+ (R00904, EC 1.2.1.3). Catalysed by aldehyde dehydrogenase (NAD+): XH91_10270, XH91_25040, XH91_30715.
  Pantetheine 4'-phosphate <=> Dephospho-CoA. Dephospho-CoA + H2O <=> Pantetheine 4'-phosphate + AMP (R03036, EC 3.6.1.9). Catalysed by nucleoside triphosphate diphosphatase: XH91_18415.
  CoA + Apo-[acyl-carrier protein] => Acyl-carrier protein + Adenosine 3',5'-bisphosphate. CoA + Apo-[acyl-carrier protein] <=> Adenosine 3',5'-bisphosphate + Acyl-carrier protein (R01625, EC 2.7.8.7). Catalysed by holo-[acyl-carrier protein] synthase: XH91_15740.
  Pyruvate => (S)-2-Acetolactate. (S)-2-Acetolactate + CO2 <=> 2 Pyruvate (R00226, EC 2.2.1.6). Catalysed by acetolactate synthase I/II/III large subunit: XH91_08085, XH91_09605, XH91_20615, XH91_22090, XH91_24345, XH91_28860, XH91_37410; acetolactate synthase I/III small subunit: XH91_09615.
  (S)-2-Acetolactate => (R)-2,3-Dihydroxy-3-methylbutanoate. (R)-2,3-Dihydroxy-3-methylbutanoate + NADP+ <=> (S)-2-Acetolactate + NADPH + H+ (R04439, EC 1.1.1.86). Catalysed by ketol-acid reductoisomerase: XH91_09635.
  (R)-2,3-Dihydroxy-3-methylbutanoate => 3-Methyl-2-oxobutanoic acid. (R)-2,3-Dihydroxy-3-methylbutanoate <=> 3-Methyl-2-oxobutanoic acid + H2O (R04441, EC 4.2.1.9). Catalysed by dihydroxy-acid dehydratase: ilvD (XH91_11095), ilvD (XH91_17040), XH91_17910.
  5,6-Dihydrouracil => 3-Ureidopropionate. 5,6-Dihydrouracil + H2O <=> 3-Ureidopropionate (R02269, EC 3.5.2.2). Catalysed by dihydropyrimidinase: hydA (XH91_22745), hydA (XH91_30760).
  3-Ureidopropionate => beta-Alanine. 3-Ureidopropionate + H2O <=> beta-Alanine + CO2 + Ammonia (R00905, EC 3.5.1.6). Catalysed by beta-ureidopropionase / N-carbamoyl-L-amino-acid hydrolase: XH91_10295, XH91_24590.
  Pantetheine => Pantetheine 4'-phosphate. ATP + Pantetheine <=> ADP + Pantetheine 4'-phosphate (R02971, EC 2.7.1.33). Catalysed by type I pantothenate kinase: XH91_01170.
  N-((R)-Pantothenoyl)-L-cysteine => (R)-4'-Phosphopantothenoyl-L-cysteine. ATP + N-((R)-Pantothenoyl)-L-cysteine <=> ADP + (R)-4'-Phosphopantothenoyl-L-cysteine (R04391, EC 2.7.1.33). Catalysed by type I pantothenate kinase: XH91_01170.

Modules complete in this genome:
  Valine/isoleucine biosynthesis, pyruvate => valine / 2-oxobutanoate => isoleucine (M00019)
  Coenzyme A biosynthesis, pantothenate => CoA (M00120)
